A KEGG organism pathway
Organism: Xenorhabdus taiwanensis (Prokaryotes > Bacteria > Enterobacteria > Xenorhabdus)
Genes are placed on KEGG's reference pathway by orthology. The organism may not use every step.
Only part of this genome's gene assignments is listed here.

Genes:
- polA (TCT1_02340): DNA polymerase I [K02335; EC 2.7.7.7]
- dnaE (TCT1_30940): DNA polymerase III subunit alpha [K02337; EC 2.7.7.7]
- dnaN (TCT1_00020): DNA polymerase III subunit beta [K02338; EC 2.7.7.7]
- dnaQ (TCT1_07900): DNA polymerase III subunit epsilon [K02342; EC 2.7.7.7]
- ssb1_2 (TCT1_29890): single-strand DNA-binding protein [K03111]
- rnhA (TCT1_07890): ribonuclease HI [K03469; EC 3.1.26.4]
- rnhB (TCT1_30950): ribonuclease HII [K03470; EC 3.1.26.4]

The pathway described above: DNA replication - Xenorhabdus taiwanensis
KEGG pathway xta03030
Class: Genetic Information Processing > Replication and repair

A complex network of interacting proteins and enzymes is required for DNA replication. Generally, DNA replication follows a multistep enzymatic pathway. At the DNA replication fork, a DNA helicase (DnaB or MCM complex) precedes the DNA synthetic machinery and unwinds the duplex parental DNA in cooperation with the SSB or RPA. On the leading strand, replication occurs continuously in a 5 to 3 direction, whereas on the lagging strand, DNA replication occurs discontinuously by synthesis and joining of short Okazaki fragments. In prokaryotes, the leading strand replication apparatus consists of a DNA polymerase (pol III core), a sliding clamp (beta), and a clamp loader (gamma delta complex). The DNA primase (DnaG) is needed to form RNA primers. Normally, during replication of the lagging-strand DNA template, an RNA primer is removed either by an RNase H or by the 5 to 3 exonuclease activity of DNA pol I, and the DNA ligase joins the Okazaki fragments. In eukaryotes, three DNA polymerases (alpha, delta, and epsilon) have been identified. DNA primase forms a permanent complex with DNA polymerase alpha. PCNA and RFC function as a clamp and a clamp loader. FEN 1 and RNase H1 remove the RNA from the Okazaki fragments and DNA ligase I joins the DNA.
